Purine and Pyrimidine Biosynthesis in Microbulbifer mangrovi DD 13
Subsystem of EMBL GEMs Microbulbifer mangrovi DD 13, a genome-scale metabolic model of Microbulbifer mangrovi DD 13. It holds 24 reactions and 23 genes.
The model file names no subsystems; reactions are grouped by the subsystem or pathway that their identifiers have in BiGG, VMH, KEGG or MetaCyc, so a group may be only a fragment of its pathway.

1. Adenylosuccinate synthase, EC 6.3.4.4
   L-Aspartate + GTP + IMP → N6-(1,2-Dicarboxyethyl)-AMP + GDP + 2 H+ + Phosphate  (cytosol)
   Genes: WP_078085381.1

2. Adenylsuccinate lyase, EC 4.3.2.2
   N6-(1,2-Dicarboxyethyl)-AMP ⇌ AMP + Fumarate  (cytosol)
   Genes: WP_078084992.1

3. Adenylosuccinate lyase, EC 4.3.2.2
   (S)-2-[5-Amino-1-(5-phospho-D-ribosyl)imidazole-4-carboxamido]succinate ⇌ 5-Amino-1-(5-Phospho-D-ribosyl)imidazole-4-carboxamide + Fumarate  (cytosol)
   Genes: WP_078084992.1

4. Phosphoribosylaminoimidazolecarboxamide formyltransferase, EC 2.1.2.3
   10-Formyltetrahydrofolate + 5-Amino-1-(5-Phospho-D-ribosyl)imidazole-4-carboxamide ⇌ 5-Formamido-1-(5-phospho-D-ribosyl)imidazole-4-carboxamide + 5,6,7,8-Tetrahydrofolate  (cytosol)
   Genes: WP_078082820.1

5. IMP cyclohydrolase, EC 3.5.4.10
   H2O + IMP ⇌ 5-Formamido-1-(5-phospho-D-ribosyl)imidazole-4-carboxamide  (cytosol)
   Genes: WP_078082820.1

6. Phosphoribosylglycinamide formyltransferase, EC 2.1.2.2
   10-Formyltetrahydrofolate + N1-(5-Phospho-D-ribosyl)glycinamide ⇌ N2-Formyl-N1-(5-phospho-D-ribosyl)glycinamide + H+ + 5,6,7,8-Tetrahydrofolate  (cytosol)
   Genes: WP_078084131.1

7. Phosphoribosylformylglycinamidine synthase, EC 6.3.5.3
   ATP + N2-Formyl-N1-(5-phospho-D-ribosyl)glycinamide + L-Glutamine + H2O → ADP + 2-(Formamido)-N1-(5-phospho-D-ribosyl)acetamidine + L-Glutamate + H+ + Phosphate  (cytosol)
   Genes: WP_078084093.1

8. Phosphoribosylaminoimidazole synthase, EC 6.3.3.1
   ATP + 2-(Formamido)-N1-(5-phospho-D-ribosyl)acetamidine → ADP + 5-amino-1-(5-phospho-D-ribosyl)imidazole + 2 H+ + Phosphate  (cytosol)
   Genes: WP_078084130.1

9. Phosphoribosylaminoimidazole carboxylase, EC 6.3.4.18
   5-amino-1-(5-phospho-D-ribosyl)imidazole + ATP + Bicarbonate → 5-phosphoribosyl-5-carboxyaminoimidazole + ADP + H+ + Phosphate  (cytosol)
   Genes: WP_078083165.1

10. Phosphoribosylaminoimidazole carboxylase (mutase rxn), EC 5.4.99.18
   5-amino-1-(5-phospho-D-ribosyl)imidazole-4-carboxylate ⇌ 5-phosphoribosyl-5-carboxyaminoimidazole  (cytosol)
   Genes: WP_078083164.1

11. Aspartate carbamoyltransferase, EC 2.1.3.2
   L-Aspartate + Carbamoyl phosphate → N-Carbamoyl-L-aspartate + H+ + Phosphate  (cytosol)
   Genes: WP_078084568.1

12. Dihydroorotase, EC 3.5.2.3
   (S)-Dihydroorotate + H2O ⇌ N-Carbamoyl-L-aspartate + H+  (cytosol)
   Genes: WP_078084568.1 or WP_078085297.1 or WP_078085780.1 or WP_078085970.1

13. CTP synthase (glutamine), EC 6.3.4.2
   ATP + L-Glutamine + H2O + UTP → ADP + CTP + L-Glutamate + 2 H+ + Phosphate  (cytosol)
   Genes: WP_078083436.1

14. Dihydoorotic acid dehydrogenase (quinone8)
   (S)-Dihydroorotate + Ubiquinone-8 → Orotate + Ubiquinol-8  (cytosol)
   Genes: WP_078085560.1

15. Orotate phosphoribosyltransferase, EC 2.4.2.10
   Orotidine 5'-phosphate + Diphosphate ⇌ Orotate + 5-Phospho-alpha-D-ribose 1-diphosphate  (cytosol)
   Genes: WP_078083117.1

16. Glutamine phosphoribosyldiphosphate amidotransferase, EC 2.4.2.14
   L-Glutamine + H2O + 5-Phospho-alpha-D-ribose 1-diphosphate → L-Glutamate + Diphosphate + 5-Phospho-beta-D-ribosylamine  (cytosol)
   Genes: WP_078083265.1

17. Phosphoribosylglycinamide synthase, EC 6.3.4.13
   ATP + Glycine + 5-Phospho-beta-D-ribosylamine ⇌ ADP + N1-(5-Phospho-D-ribosyl)glycinamide + H+ + Phosphate  (cytosol)
   Genes: WP_078082686.1

18. Dihydroorotic acid (menaquinone-8)
   (S)-Dihydroorotate + Menaquinone 8 → Menaquinol 8 + Orotate  (cytosol)
   Genes: WP_078085560.1

19. Dihydoorotic acid dehydrogenase  irreversible, EC 1.3.99.11
   (S)-Dihydroorotate + O2 → Hydrogen peroxide + Orotate  (cytosol)
   Genes: WP_078085560.1

20. IMP dehydrogenase, EC 1.1.1.205
   H2O + IMP + Nicotinamide adenine dinucleotide → H+ + Nicotinamide adenine dinucleotide - reduced + Xanthosine 5'-phosphate  (cytosol)
   Genes: WP_078084232.1 or WP_078084899.1

21. GMP synthase, EC 6.3.5.2
   ATP + Ammonium + Xanthosine 5'-phosphate → AMP + GMP + 2 H+ + Diphosphate  (cytosol)
   Genes: WP_078083348.1

22. GMP synthase, EC 6.3.5.2
   ATP + L-Glutamine + H2O + Xanthosine 5'-phosphate → AMP + L-Glutamate + GMP + 2 H+ + Diphosphate  (cytosol)
   Genes: WP_078083348.1 or WP_078084234.1

23. Orotidine-5'-phosphate decarboxylase, EC 4.1.1.23
   H+ + Orotidine 5'-phosphate → CO2 + UMP  (cytosol)
   Genes: WP_078086003.1

24. Phosphoribosylaminoimidazolesuccinocarboxamide synthase, EC 6.3.2.6
   5-amino-1-(5-phospho-D-ribosyl)imidazole-4-carboxylate + L-Aspartate + ATP → (S)-2-[5-Amino-1-(5-phospho-D-ribosyl)imidazole-4-carboxamido]succinate + ADP + H+ + Phosphate  (cytosol)
   Genes: WP_078084506.1